D-alanine biosynthesis in Enteractinococcus helveticum

Class: Amino-acid biosynthesis. Proteins placed by automatic annotation (unreviewed entries).

Sub-pathway: D-alanine from L-alanine
Step 1 of 1: alanine racemase (EC 5.1.1.1). Genes: A6F49_15910 (A0A1B7LWC4)
  L-alanine = D-alanine [RHEA:20249]
